Organism: Granulicella aggregans. Proteins placed by automatic annotation (unreviewed entries).

Sub-pathway: lipid IV(A) from (3R)-3-hydroxytetradecanoyl-[acyl-carrier-protein] and UDP-N-acetyl-alpha-D-glucosamine
Step 2 of 6: UDP-3-O-acyl-N-acetylglucosamine deacetylase (EC 3.5.1.108). Genes: lpxC (HDF16_003098, A0A7W8E4L3)
  a UDP-3-O-[(3R)-3-hydroxyacyl]-N-acetyl-alpha-D-glucosamine + H2O = a UDP-3-O-[(3R)-3-hydroxyacyl]-alpha-D-glucosamine + acetate [RHEA:67816]
Step 6 of 6: tetraacyldisaccharide 4'-kinase (EC 2.7.1.130). Genes: lpxK (HDF16_000612, A0A7W7Z9R8)
  a lipid A disaccharide + ATP = a lipid IVA + ADP + H(+) [RHEA:67840]

Pathway: lipid IV(A) biosynthesis (glycolipid biosynthesis) in Granulicella aggregans.
